Organism: Manihot esculenta
Source: CassavaCyc enzyme list, placed on PMN pathways by enzyme name (computationally predicted pathway/genome database)

Steps:
1. UDP-α-D-glucose => H2O + UDP-4-dehydro-6-deoxy-α-D-glucose (EC 4.2.1.76)
2. UDP-4-dehydro-6-deoxy-α-D-glucose <=> UDP-4-dehydro-β-L-rhamnose (EC 5.1.3)
3. UDP-4-dehydro-β-L-rhamnose + NADPH + H+ => UDP-β-L-rhamnose + NADP+ (EC 1.1.1)
4. UDP-α-D-glucose + H2O + 2 NAD+ => UDP-α-D-glucuronate + 2 NADH + 3 H+ (EC 1.1.1.22)
   enzyme: UDP-glucose 6-dehydrogenase, encoded by Manes.05G108750, Manes.12G043100, Manes.06G086900, Manes.01G097900, Manes.14G084200
5. UDP-α-D-glucuronate + H+ => UDP-α-D-xylose + CO2 (EC 4.1.1.35)
   enzyme: UDP-xylose synthase, encoded by Manes.10G032500, Manes.05G062100, Manes.08G074700, Manes.11G132500, Manes.11G155500, Manes.11G160600, Manes.04G010600, Manes.04G032900, Manes.01G219000
6. H+ + UDP-α-D-glucuronate => UDP-D-apiose + CO2 (EC 4.1.1)
7. UDP-α-D-glucuronate => UDP-α-D-galacturonate (EC 5.1.3.6)
   enzyme: UDP-glucuronate 4-epimerase, encoded by Manes.05G046800, Manes.03G144400, Manes.01G074000, Manes.06G136800, Manes.14G033800, Manes.01G266700, Manes.14G147600, Manes.15G056600
8. UDP-α-D-xylose <=> UDP-β-L-arabinopyranose (EC 5.1.3.5)
   enzyme: UDP-xylose 4-epimerase, encoded by Manes.06G054100, Manes.01G047800, Manes.01G065100, Manes.02G009300, Manes.02G025300, Manes.14G126800

Genes (28): Manes.05G108750, Manes.12G043100, Manes.06G086900, Manes.01G097900, Manes.14G084200, Manes.10G032500, Manes.05G062100, Manes.08G074700, Manes.11G132500, Manes.11G155500, Manes.11G160600, Manes.04G010600, Manes.04G032900, Manes.01G219000, Manes.05G046800, Manes.03G144400, Manes.01G074000, Manes.06G136800, Manes.14G033800, Manes.01G266700, Manes.14G147600, Manes.15G056600, Manes.06G054100, Manes.01G047800, Manes.01G065100, Manes.02G009300, Manes.02G025300, Manes.14G126800

This is the pathway UDP-sugars interconversion

Identifier: PWY-5114
Pathway class: Metabolite Interconversion; UDP-sugar Biosynthesis
Sub-pathways: UDP-α-D-galacturonate biosynthesis I (from UDP-D-glucuronate); UDP-α-D-xylose biosynthesis; UDP-β-L-arabinose biosynthesis I (from UDP-α-D-xylose)
Linked pathways: UDP-α-D-galacturonate -> UDP-α-D-galacturonate biosynthesis II (from D-galacturonate); UDP-β-L-arabinopyranose -> UDP-β-L-arabinose biosynthesis II (from β-L-arabinose)
Evidence in the reference record: computational

Summary (from the reference record of this pathway):
This super-pathway shows the interconnectivity of UDP-sugars in plants. For additional details on the various sugars, see the individual subpathways.
